# RNA biosynthesis > RNA polymerase III-dependent transcription > regulatory protein (MAF1)

Organism: Cucumis sativus L.
Source: MapMan bin assignment (PLAZA 5.0)

Genes assigned to this bin (1):
- CsaV3_5G034860

Identifier: 15.4.7
Parent bin: RNA biosynthesis > RNA polymerase III-dependent transcription
